Protein biosynthesis > translation initiation > Pre-Initiation Complex (PIC) module > eIF3 mRNA-to-PIC binding complex > component eIF3j
Musa acuminata, MapMan bin assignment (PLAZA 5.0)

Identifier: 17.4.1.3.10
Parent bin: Protein biosynthesis > translation initiation > Pre-Initiation Complex (PIC) module > eIF3 mRNA-to-PIC binding complex

Genes assigned to this bin (3):
- Ma01_g16450
- Ma01_g23590
- Ma02_g09790
